# Protein translocation > mitochondrion > outer mitochondrion membrane SAM insertion system > component Metaxin

Organism: Schrenkiella parvula
Source: MapMan bin assignment (PLAZA 5.0)

Genes assigned to this bin (1):
- Sp3g32480

Identifier: 23.2.2.2
Parent bin: Protein translocation > mitochondrion > outer mitochondrion membrane SAM insertion system
